Pathway: Non-homologous end-joining - Pseudomonas mediterranea
KEGG pathway pmed03450
Organism: Pseudomonas mediterranea (Prokaryotes > Bacteria > other Gammaproteobacteria > Pseudomonas)
Projected from a reference pathway through KEGG orthologs, so not all of it need apply to this organism.
Class: Genetic Information Processing > Replication and repair

## Genes
  E3Z27_13530: Ku protein [K10979]
  ligD (E3Z27_13525): DNA ligase D [K01971; EC 6.5.1.1]
